Bacterial secretion system - Gordonia pseudamarae
KEGG pathway gpd03070
Organism: Gordonia pseudamarae (Prokaryotes > Bacteria > Actinomycetota > Gordonia)
Derived from the reference map by orthology, which does not show that the pathway is active here.
Class: Environmental Information Processing > Membrane transport

[Genes]
  secD (GII33_10470): protein translocase subunit SecD [K03072]
  secF (GII33_10475): protein translocase subunit SecF [K03074]
  secE (GII33_18460): preprotein translocase subunit SecE [K03073]
  secG (GII33_11745): preprotein translocase subunit SecG [K03075]
  secY (GII33_17065): preprotein translocase subunit SecY [K03076]
  yajC (GII33_10465): preprotein translocase subunit YajC [K03210]
  yidC (GII33_22675): membrane protein insertase YidC [K03217]
  GII33_12380: accessory Sec system translocase SecA2 [K03070; EC 7.4.2.8]
  secA (GII33_16820): preprotein translocase subunit SecA [K03070; EC 7.4.2.8]
  ftsY (GII33_09180): signal recognition particle-docking protein FtsY [K03110]
  GII33_09200: signal recognition particle protein [K03106; EC 3.6.5.4]
  tatA (GII33_11050): twin-arginine translocase TatA/TatE family subunit [K03116]
  tatB (GII33_07705): Sec-independent protein translocase subunit TatB [K03117]
  tatC (GII33_11045): twin-arginine translocase subunit TatC [K03118]
